# Cellular respiration > oxidative phosphorylation > cytochrome c > CCM cytochrome c maturation system (system I) > apocytochrome-heme assembly complex

Organism: Arabidopsis thaliana
Source: MapMan bin assignment (PLAZA 5.0)

Cellular respiration > oxidative phosphorylation > cytochrome c > CCM cytochrome c maturation system (system I) > apocytochrome-heme assembly complex > component CcmFc (1):
- ccmFC (cytochrome c biogenesis FC)

Cellular respiration > oxidative phosphorylation > cytochrome c > CCM cytochrome c maturation system (system I) > apocytochrome-heme assembly complex > component CcmFn (3):
- AT2G07768 (Cytochrome C assembly protein)
- ATMG00960
- ccmFN1 (cytochrome c biogenesis FN1)

Cellular respiration > oxidative phosphorylation > cytochrome c > CCM cytochrome c maturation system (system I) > apocytochrome-heme assembly complex > component CcmH (1):
- CCMH (cytochrome c biogenesis protein family)

Identifier: 2.4.4.2.3
Parent bin: Cellular respiration > oxidative phosphorylation > cytochrome c > CCM cytochrome c maturation system (system I)
Child terms with annotated genes: Cellular respiration > oxidative phosphorylation > cytochrome c > CCM cytochrome c maturation system (system I) > apocytochrome-heme assembly complex > component CcmFc (1); Cellular respiration > oxidative phosphorylation > cytochrome c > CCM cytochrome c maturation system (system I) > apocytochrome-heme assembly complex > component CcmFn (3); Cellular respiration > oxidative phosphorylation > cytochrome c > CCM cytochrome c maturation system (system I) > apocytochrome-heme assembly complex > component CcmH (1)
